One subsystem of EMBL GEMs Campylobacter iguaniorum 1485E, a genome-scale metabolic model of Campylobacter iguaniorum 1485E: 4 reactions and 3 genes.
The model file names no subsystems; reactions are grouped by the subsystem or pathway that their identifiers have in BiGG, VMH, KEGG or MetaCyc, so a group may be only a fragment of its pathway.

- L-Aspartate 4-semialdehyde + H+ + NADPH + Putrescine => H2O + NADP+ + Carboxyspermidine in the cytosol. Carboxyspermidine dehydrogenase (EC 1.5.1.43), encoded by WP_038452938.1.
- H+ + Carboxyspermidine => CO2 + Spermidine in the cytosol. Carboxynorspermidine decarboxylase (EC 4.1.1.96), encoded by WP_038453059.1.
- Glyceraldehyde 3-phosphate + L-Glutamine + Alpha-D-Ribose 5-phosphate => L-Glutamate + H+ + 3 H2O + Phosphate + Pyridoxal 5'-phosphate in the cytosol. Pyridoxal-5-phosphate synthase, no gene assigned.
- N2-Acetyl-L-ornithine + L-Glutamate <=> N-Acetyl-L-glutamate + Ornithine in the cytosol. Ornithine transacetylase (EC 2.3.1.35), encoded by WP_038454161.1.

Genes: WP_038453059.1, WP_038452938.1, WP_038454161.1

Subsystem: Amino Acid Metabolism